S-adenosylmethioninamine biosynthesis in Lophium mytilinum

Class: Amine and polyamine biosynthesis. Proteins placed by automatic annotation (unreviewed entries).

Other members. Genes: BU16DRAFT_459027 (A0A6A6QXC1)
